A KEGG organism pathway
Organism: Desulfitobacterium dichloroeliminans (Prokaryotes > Bacteria > Clostridia > Desulfitobacterium)
Genes are placed on KEGG's reference pathway by orthology. The organism may not use every step.

## Reaction sequence 1
1. L-Serine => O-Acetyl-L-serine. L-Serine + Acetyl-CoA <=> O-Acetyl-L-serine + CoA (R00586, EC 2.3.1.30). Catalysed by serine O-acetyltransferase: Desdi_0410, Desdi_3213.
2. O-Acetyl-L-serine + Hydrogen sulfide => L-Cysteine. O-Acetyl-L-serine + Hydrogen sulfide <=> L-Cysteine + Acetate (R00897, EC 2.5.1.47). Catalysed by cysteine synthase: Desdi_0928, Desdi_1096.

## Reaction sequence 2 (genes listed for only part of it)
1. Sulfate <=> Adenylyl sulfate. Reaction R00529. No gene is listed for this step.
2. Adenylyl sulfate <=> Sulfite. Reaction R08553. No gene is listed for this step.
3. Sulfite <=> Protein-trisulfide. Protein-trisulfide + NAD+ + 3 H2O <=> Protein dithiol + Sulfite + NADH + H+ (R00861, EC 1.8.1.22). Catalysed by dissimilatory sulfite reductase alpha subunit: Desdi_0242; dissimilatory sulfite reductase beta subunit: Desdi_0243.
4. Protein-trisulfide <=> Hydrogen sulfide. Hydrogen sulfide + Protein dithiol + 2 p-Benzoquinone <=> Protein-trisulfide + 2 Hydroquinone (R13227, EC 1.8.5.10). Catalysed by [DsrC]-trisulfide reductase subunit M: Desdi_0246; [DsrC]-trisulfide reductase subunit K: Desdi_0247; [DsrC]-trisulfide reductase subunit J: Desdi_0248; [DsrC]-trisulfide reductase subunit O: Desdi_0249; [DsrC]-trisulfide reductase subunit P: Desdi_0250.

## Further reactions
3'-Phosphoadenylyl sulfate => Sulfite. Thioredoxin + 3'-Phosphoadenylyl sulfate <=> Thioredoxin disulfide + Sulfite + Adenosine 3',5'-bisphosphate (R02021, EC 1.8.4.8). Catalysed by phosphoadenosine phosphosulfate reductase: Desdi_0764.
3'-Phosphoadenylyl sulfate => Adenylyl sulfate. 3'-Phosphoadenylyl sulfate + H2O <=> Adenylyl sulfate + Orthophosphate (R00508, EC 3.1.3.7). Catalysed by bifunctional oligoribonuclease and PAP phosphatase NrnA: Desdi_2578.
Hydrogen sulfide => Polysulfide. n Hydrogen sulfide + n Quinone <=> Polysulfide + n Hydroquinone (R10152, EC 1.8.5.4). Catalysed by sulfide:quinone oxidoreductase: Desdi_3386.
Dimethyl sulfoxide => Dimethyl sulfide. Dimethyl sulfide + Menaquinone + H2O <=> Dimethyl sulfoxide + Menaquinol (R09501, EC 1.8.5.3). Catalysed by dimethyl sulfoxide reductase iron-sulfur subunit: Desdi_0327, Desdi_2937, Desdi_3362; dimethyl sulfoxide reductase membrane subunit: Desdi_0328, Desdi_2936, Desdi_3361; anaerobic dimethyl sulfoxide reductase subunit A: Desdi_0326, Desdi_2938, Desdi_3363.
Thiosulfate <=> Hydrogen sulfide + Sulfite. Thiosulfate + Menaquinol <=> Sulfite + Hydrogen sulfide + Menaquinone (R10149, EC 1.8.5.5). Catalysed by thiosulfate reductase / polysulfide reductase chain A: Desdi_1252, Desdi_2963.
L-Homoserine => O-Succinyl-L-homoserine. Succinyl-CoA + L-Homoserine <=> CoA + O-Succinyl-L-homoserine (R01777, EC 2.3.1.46). Catalysed by homoserine O-succinyltransferase/O-acetyltransferase: Desdi_3319.
Trithionate + HO- + NAD+ + 2 H2O <=> 3 HSO3- + NADH + H+ (R00295, EC 1.8.1.22). Catalysed by dissimilatory sulfite reductase alpha subunit: Desdi_0242; dissimilatory sulfite reductase beta subunit: Desdi_0243.

## Other genes on the map
Desdi_1095: ABC transporter, substrate-binding protein, aliphatic sulfonates family [K15553]
Desdi_2973: ABC-type nitrate/sulfonate/bicarbonate transport system, periplasmic component [K15553]
Desdi_1094: ABC-type nitrate/sulfonate/bicarbonate transport system, permease component [K15554]
Desdi_2972: ABC-type nitrate/sulfonate/bicarbonate transport system, permease component [K15554]
Desdi_1093: ABC-type nitrate/sulfonate/bicarbonate transport system, ATPase component [K15555; EC 7.6.2.14]
Desdi_2971: ABC-type nitrate/sulfonate/bicarbonate transport system, ATPase component [K15555; EC 7.6.2.14]

The pathway described above: Sulfur metabolism - Desulfitobacterium dichloroeliminans
KEGG pathway ddl00920
Class: Metabolism > Energy metabolism

## Modules complete in this genome
Cysteine biosynthesis, serine => cysteine (M00021)
